RNA processing > organelle machinery > pre-mRNA splicing > plastidial RNA splicing > group-II intron splicing > CRS2-CAF splicing factor complexes > component CRS2
Acer truncatum, MapMan bin assignment (PLAZA 5.0)

Identifier: 16.11.4.1.1.9.1
Parent bin: RNA processing > organelle machinery > pre-mRNA splicing > plastidial RNA splicing > group-II intron splicing > CRS2-CAF splicing factor complexes

Genes assigned to this bin (1):
- Atru.chr1.1661
